A KEGG organism pathway
Organism: Rhizobium acidisoli (Prokaryotes > Bacteria > Alphaproteobacteria > Rhizobium)
Genes are placed on KEGG's reference pathway by orthology. The organism may not use every step.

## Reactions
Feruloyl-CoA => 4-Hydroxy-3-methoxyphenyl-beta-hydroxypropanoyl-CoA. Feruloyl-CoA + H2O <=> 4-Hydroxy-3-methoxyphenyl-beta-hydroxypropanoyl-CoA (R05772, EC 4.1.2.61). Catalysed by feruloyl-CoA hydratase/lyase: CO657_27460.
4-Hydroxy-3-methoxyphenyl-beta-hydroxypropanoyl-CoA <=> 4-Hydroxy-3-methoxy-benzaldehyde + Acetyl-CoA (R05773, EC 4.1.2.61). Catalysed by feruloyl-CoA hydratase/lyase: CO657_27460.

Name of this pathway: Biosynthesis of various alkaloids - Rhizobium acidisoli
KEGG pathway rad00996
Class: Metabolism > Biosynthesis of other secondary metabolites
